N-acetylneuraminate degradation in Enterococcus devriesei

Class: Amino-sugar metabolism. Proteins placed by automatic annotation (unreviewed entries).

Sub-pathway: D-fructose 6-phosphate from N-acetylneuraminate
Step 3 of 5: N-acylglucosamine-6-phosphate 2-epimerase (EC 5.1.3.9). Genes: nanE (RV00_GL000047, A0A1L8SYH1)
  an N-acyl-D-glucosamine 6-phosphate = an N-acyl-D-mannosamine 6-phosphate [RHEA:23932]
Step 5 of 5: glucosamine-6-phosphate deaminase (EC 3.5.99.6). Genes: nagB (RV00_GL000191, A0A1L8SZC1)
  alpha-D-glucosamine 6-phosphate + H2O = beta-D-fructose 6-phosphate + NH4(+) [RHEA:12172]
